# HIP1
Organism: Homo sapiens

Predicted complexes listed under this subunit:
1. HIP1, GLS2 [hu.MAP3]
2. HIP1, CPNE2, EBF3 [hu.MAP2]
3. HIP1, MAFG, DEUP1, DGKH [hu.MAP]
4. HIP1, MAFG, DEUP1, IFT20 [hu.MAP]
5. HIP1, MAFG, DEUP1, TRAF6 [hu.MAP]
6. HIP1, NEK3, CPNE2, EBF3 [hu.MAP2]
7. HIP1, MAFG, DEUP1, GOLGA3 [hu.MAP]
8. HIP1, DEUP1, GOLGA3, DGKH, TRAF6 [hu.MAP]